Glycolysis in Jeotgalibacillus soli

Class: Carbohydrate degradation. Proteins placed by automatic annotation (unreviewed entries).

Sub-pathway: D-glyceraldehyde 3-phosphate and glycerone phosphate from D-glucose
Step 2 of 4: glucose-6-phosphate isomerase (EC 5.3.1.9). Genes: pgi (KP78_37990, A0A0C2VDF2), pgi (KP78_15310, A0A0C2W1T0)
  alpha-D-glucose 6-phosphate = beta-D-fructose 6-phosphate [RHEA:11816]
Step 3 of 4: 6-phosphofructokinase (EC 2.7.1.11). Genes: pfkA (KP78_36480, A0A0C2RPY1)
  beta-D-fructose 6-phosphate + ATP = beta-D-fructose 1,6-bisphosphate + ADP + H(+) [RHEA:16109]

Sub-pathway: D-glyceraldehyde 3-phosphate from glycerone phosphate
Step 1 of 1: triose-phosphate isomerase (EC 5.3.1.1). Genes: tpiA (KP78_14690, A0A0C2W079)
  D-glyceraldehyde 3-phosphate = dihydroxyacetone phosphate [RHEA:18585]

Sub-pathway: pyruvate from D-glyceraldehyde 3-phosphate
Step 2 of 5: phosphoglycerate kinase (EC 2.7.2.3). Genes: pgk (KP78_14680, A0A0C2RIP3)
  (2R)-3-phosphoglycerate + ATP = (2R)-3-phospho-glyceroyl phosphate + ADP [RHEA:14801]
Step 3 of 5: phosphoglycerate mutase (2,3-diphosphoglycerate-dependent) (EC 5.4.2.11); phosphoglycerate mutase (2,3-diphosphoglycerate-independent) (EC 5.4.2.12). Genes: gpmI (KP78_14700, A0A0C2VM96)
  (2R)-2-phosphoglycerate = (2R)-3-phosphoglycerate [RHEA:15901]
Step 4 of 5: phosphopyruvate hydratase (EC 4.2.1.11). Genes: eno (KP78_14710, A0A0C2W1M4)
  (2R)-2-phosphoglycerate = phosphoenolpyruvate + H2O [RHEA:10164]
Step 5 of 5: pyruvate kinase (EC 2.7.1.40). Genes: KP78_36470 (A0A0C2VII8)
  pyruvate + ATP = phosphoenolpyruvate + ADP + H(+) [RHEA:18157]

Not placed at a step:
Other members. Genes: KP78_17430 (A0A0C2VV45)
